Organism: Mycobacterium paraffinicum. Proteins placed by automatic annotation (unreviewed entries).

Sub-pathway: D-glyceraldehyde 3-phosphate and acetaldehyde from 2-deoxy-alpha-D-ribose 1-phosphate
Step 2 of 2: deoxyribose-phosphate aldolase (EC 4.1.2.4). Genes: deoC (BRW65_11505, A0A1Q4HWA2)
  2-deoxy-D-ribose 5-phosphate = D-glyceraldehyde 3-phosphate + acetaldehyde [RHEA:12821]

Pathway: 2-deoxy-D-ribose 1-phosphate degradation (carbohydrate degradation) in Mycobacterium paraffinicum.
